TRNA-queuosine biosynthesis in Chitinasiproducens palmae

Class: tRNA modification. Proteins placed by automatic annotation (unreviewed entries).

Member: preQ1 synthase (EC 1.7.1.13). Genes: queF (SAMN05216551_104227, A0A1H2PNC1)
  7-aminomethyl-7-carbaguanine + 2 NADP(+) = 7-cyano-7-carbaguanine + 2 NADPH + 3 H(+) [RHEA:13409]
Member: tRNA-guanosine(34) preQ1 transglycosylase (EC 2.4.2.29). Genes: tgt (SAMN05216551_108124, A0A1H2PRG2)
  7-aminomethyl-7-carbaguanine + guanosine(34) in tRNA = 7-aminomethyl-7-carbaguanosine(34) in tRNA + guanine [RHEA:24104]
Member: S-adenosylmethionine:tRNA ribosyltransferase-isomerase (EC 2.4.99.17). Genes: queA (SAMN05216551_108123, A0A1H2PRG5)
  7-aminomethyl-7-carbaguanosine(34) in tRNA + S-adenosyl-L-methionine = epoxyqueuosine(34) in tRNA + adenine + L-methionine + 2 H(+) [RHEA:32155]
Member: epoxyqueuosine reductase (EC 1.17.99.6). Genes: queG (SAMN05216551_10882, A0A1H2PS86)
  epoxyqueuosine(34) in tRNA + AH2 = queuosine(34) in tRNA + A + H2O [RHEA:32159]
